Ethanolamine degradation in Marinobacter antarcticus

Class: Amine and polyamine degradation. Proteins placed by automatic annotation (unreviewed entries).

Member: ethanolamine ammonia-lyase (EC 4.3.1.7). Genes: eutC (SAMN05216369_0293, A0A1M6PH17), eutB (SAMN05216369_0294, A0A1M6PH41)
  ethanolamine = acetaldehyde + NH4(+) [RHEA:15313]
